7,8-dihydroneopterin triphosphate biosynthesis in Marmota monax

Class: Cofactor biosynthesis. Proteins placed by automatic annotation (unreviewed entries).

Sub-pathway: 7,8-dihydroneopterin triphosphate from GTP
Step 1 of 1: GTP cyclohydrolase I (EC 3.5.4.16). Genes: MONAX_5E003062 (A0A5E4BPV2)
  GTP + H2O = 7,8-dihydroneopterin 3'-triphosphate + formate + H(+) [RHEA:17473]
